Beta-alanine metabolism in Esox lucius
Subsystem of 8010 (GEMsforTrophicLevels), a genome-scale metabolic model of Esox lucius. It holds 16 reactions and 20 genes.

reaction | equation | compartment | EC | gene rule | PMID
HMR_4078 | H2O + O2 + spermine -> 3-amino-propanal + H2O2 + spermidine | cytosol | 1.5.3.17 | smox | -
HMR_4079: Aldehyde Dehydrogenase (NAD+) | 3-amino-propanal + H2O + NADP+ -> beta-alanine + 2 H+ + NADPH | cytosol | 1.2.1.3 | aldh9a1b or aldh3a2b or LOC105012931 or aldh7a1 or LOC105030670 or LOC105019148 | -
HMR_7993 | 3-amino-propanal + H2O + NAD+ -> beta-alanine + 2 H+ + NADH | cytosol | 1.2.1.3 | aldh9a1b or aldh3a2b or LOC105012931 or aldh7a1 or LOC105030670 or LOC105019148 | -
HMR_7991 | H2O + O2 + spermidine -> 1,3-diaminopropane + 4-aminobutanal + H2O2 | cytosol | - | - | -
HMR_7992 | 1,3-diaminopropane + H2O + O2 -> 3-amino-propanal + H+ + H2O2 + NH3 | cytosol | 1.4.3.6, 1.4.3.21, 1.4.3.22 | aoc1 or aoc2 | -
13DAMPPOX: 1, 3-Diaminopropane:Oxygen Oxidoreductase (Deaminating) | 1,3-diaminopropane + H2O + O2 -> 3-amino-propanal + H2O2 + NH4+ | cytosol | 1.4.3.6 | aoc1 or aoc2 | 15035803, 8920635, 9653080
HMR_4689 | 4-aminobutanal + H2O + NAD+ -> 4-aminobutyrate + 2 H+ + NADH | cytosol | - | LOC105030670 | -
HMR_4174 | aspartate + H+ -> beta-alanine + CO2 | cytosol | 4.1.1.11, 4.1.1.15 | LOC105020320 or LOC105022482 | 10411630, 12887686, 1516767, 2878977, 6387051, 6707648
HMR_4330 | 3-oxopropanoate + glutamate <-> AKG + beta-alanine | mitochondria | 2.6.1.55, 2.6.1.19 | abat | 10447691, 23842, 3113494, 3132542, 4154214, 4719123, 7851425
HMR_4347 | 3-ureidopropionate + H+ + H2O -> beta-alanine + CO2 + NH3 | cytosol | 3.5.1.6 | upb1 | 10542323, 15638804, 3678231
HMR_4427 | carnosine + H2O -> beta-alanine + histidine | cytosol | 3.4.13.3, 3.4.13.20 | LOC105019194 or cndp2 | 2334521, 4026801
HMR_4688 | 4-aminobutanal + H2O + NAD+ -> 4-aminobutyrate + 2 H+ + NADH | mitochondria | 1.2.1.3, 1.2.1.19 | aldh9a1b or aldh3a2b or LOC105012931 or aldh7a1 or LOC105030670 or LOC105019148 | 2925663, 8155713, 8269919, 8786138, 9417993
HMR_4735 | acrylyl-CoA + H2O <-> 3-hydroxypropionyl-CoA | mitochondria | 4.2.1.17 | hadhab and echs1 and ehhadh | 10671535
3HPCOAHYD: 3-Hydroxyisobutyryl-Coenzyme A Hydrolase | H2O + 3-hydroxypropionyl-CoA -> CoA + H+ + hydracrylate | cytosol | 3.1.2.4 | hibch | 8824301
BAMPPALDOXm: Beta-Aminopropion Aldehyde:NAD+ Oxidoreductase, Mitochondrial | H2O + NAD+ + 3-amino-propanal -> beta-alanine + 2 H+ + NADH | mitochondria | 1.5.1.12 | aldh9a1b or aldh3a2b or LOC105012931 or ENSELUG00000011090 or LOC105019148 | -
PRPNCOAHYDx: Propenoyl Coenzyme A Hydrolase, Peroxisomal | H2O + acrylyl-CoA -> 3-hydroxypropionyl-CoA | peroxisome | 4.2.1.17 | ehhadh | 8188243

Genes: smox, aldh9a1b, aldh3a2b, LOC105012931, aldh7a1, LOC105030670, LOC105019148, LOC105020320, LOC105022482, abat, upb1, LOC105019194, cndp2, hadhab, echs1, ehhadh, aoc1, aoc2, hibch, ENSELUG00000011090